Organism: Macaca mulatta

Receptors in cell-cell communication lists:
ADIPOR1: listed by ConnectomeDB2025; inferred from the human pair; PMID 21836066

Ligand: AMACR